Organism: Rattus norvegicus (translated from human by orthology)

Regulation collected from pathway and interaction resources:
- Mdga2 activates [this gene product] [SIGNOR; PMID 26206665]
- Src (Proto-oncogene tyrosine-protein kinase Src) inhibits [this gene product] [PhosphoSite, REACH, SIGNOR, Sparser; PMID 30553276]
- Signalling regulators without a cited paper, each acts on [this gene product]: Cdk2 [HPRD, PhosphoSite, iPTMnet, phosphoELM]
- Brd4 induces transcription of [this gene product] [IntAct; PMID 24360279]
- Binding partners, no direction known: A6JAE1 [HPRD, Lit-BM-17; PMID 15367675]; A6JNM5 [HINT, HPRD, Lit-BM-17; PMID 10888872, 33961781]; A6KM92 [HINT, HPRD, SPIKE; PMID 12963728, 15647280, 16230350, 33961781, 17145710]; Actl6a [HINT, InnateDB, SPIKE; PMID 12963728, 33961781, 38331872, 14966270, 17145710]; Epc1 [HINT, InnateDB; PMID 27153538, 33961781, 14966270]; Ing3 [HINT, InnateDB; PMID 14966270, 26496610, 33961781]; Morf4l1 [HINT, HuRI, InnateDB, IntAct; PMID 33961781, 14966270, 32296183]; Rgs6 [HPRD, Lit-BM-17; PMID 14734556]; Ruvbl1 [HINT, InnateDB, SPIKE; PMID 16230350, 33961781, 14966270, 17145710]; Ruvbl2 [HINT, InnateDB, SPIKE; PMID 16230350, 33961781, 35271311, 14966270, 17145710]; Srcap [HINT, InnateDB; PMID 33961781, 38331872, 14966270]; Tsg101 [HINT, HPRD, Lit-BM-17, SPIKE; PMID 10888872, 15033475, 17145710]; Vps72 [HINT, InnateDB, SPIKE; PMID 15647280, 33961781, 14966270, 17145710]; Yeats4 [HINT, InnateDB; PMID 26496610, 33961781, 38331872, 14966270]; Znhit1 [HINT, SPIKE; PMID 15647280, 16230350, 33961781, 17145710]

Target: Dmap1
Identifier: F7FQE3